# Lipoic acid metabolism - Novosphingobium decolorationis
KEGG pathway ndr00785
Organism: Novosphingobium decolorationis (Prokaryotes > Bacteria > Alphaproteobacteria > Novosphingobium)
Genes are placed on KEGG's reference pathway by orthology. The organism may not use every step.
Only part of this genome's gene assignments is listed here.
Class: Metabolism > Metabolism of cofactors and vitamins

## Pyruvate oxidation, pyruvate => acetyl-CoA (module M00307, complete in this genome)
1) Pyruvate + Thiamin diphosphate => 2-(alpha-Hydroxyethyl)thiamine diphosphate. Pyruvate + Thiamin diphosphate <=> 2-(alpha-Hydroxyethyl)thiamine diphosphate + CO2 (R00014, EC 1.2.4.1). Catalysed by pyruvate dehydrogenase E1 component subunit alpha: pdhA (HT578_02340); pyruvate dehydrogenase E1 component subunit beta: HT578_02335.
2) 2-(alpha-Hydroxyethyl)thiamine diphosphate + Enzyme N6-(lipoyl)lysine <=> [Dihydrolipoyllysine-residue acetyltransferase] S-acetyldihydrolipoyllysine + Thiamin diphosphate (R03270, EC 1.2.4.1). Catalysed by pyruvate dehydrogenase E1 component subunit alpha: pdhA; pyruvate dehydrogenase E1 component subunit beta: HT578_02335.
3) [Dihydrolipoyllysine-residue acetyltransferase] S-acetyldihydrolipoyllysine => Acetyl-CoA + Enzyme N6-(dihydrolipoyl)lysine. Acetyl-CoA + Enzyme N6-(dihydrolipoyl)lysine <=> CoA + [Dihydrolipoyllysine-residue acetyltransferase] S-acetyldihydrolipoyllysine (R02569, EC 2.3.1.12). Catalysed by pyruvate dehydrogenase E2 component (dihydrolipoyllysine-residue acetyltransferase): HT578_01615.
* Alternative to steps 1-3: Pyruvate => Acetyl-CoA. Pyruvate + CoA + NAD+ <=> Acetyl-CoA + CO2 + NADH + H+ (R00209, EC 1.2.1.104). Catalysed by pyruvate dehydrogenase E1 component subunit alpha: pdhA; pyruvate dehydrogenase E1 component subunit beta: HT578_02335; dihydrolipoyl dehydrogenase: lpdA (HT578_01630), HT578_14770, lpdA (HT578_19425); pyruvate dehydrogenase E2 component (dihydrolipoyllysine-residue acetyltransferase): HT578_01615.
4) Enzyme N6-(dihydrolipoyl)lysine <=> Enzyme N6-(lipoyl)lysine. Enzyme N6-(dihydrolipoyl)lysine + NAD+ <=> Enzyme N6-(lipoyl)lysine + NADH + H+ (R07618, EC 1.8.1.4). Catalysed by dihydrolipoyl dehydrogenase: lpdA, HT578_14770.

## Lipoic acid biosynthesis, plants and bacteria, octanoyl-ACP => dihydrolipoyl-E2/H (module M00881, complete in this genome)
1) Octanoyl-[acp] => [Lipoyl-carrier protein E2]-N6-octanoyl-L-lysine. Octanoyl-[acp] + Lipoyl-carrier protein E2 <=> [Lipoyl-carrier protein E2]-N6-octanoyl-L-lysine + Acyl-carrier protein (R12427, EC 2.3.1.181). Catalysed by lipoyl(octanoyl) transferase: lipB (HT578_07340).
2) [Lipoyl-carrier protein E2]-N6-octanoyl-L-lysine => Enzyme N6-(dihydrolipoyl)lysine. [Lipoyl-carrier protein E2]-N6-octanoyl-L-lysine + [Fe-S] cluster scaffold protein carrying a [4Fe-4S]2+ cluster + 2 S-Adenosyl-L-methionine + 2 Reduced [2Fe-2S] ferredoxin + 8 H+ <=> Enzyme N6-(dihydrolipoyl)lysine + [Fe-S] cluster scaffold protein + 2 Hydrogen sulfide + 4 Fe2+ + 2 L-Methionine + 2 5'-Deoxyadenosine + 2 Oxidized [2Fe-2S] ferredoxin (R12423, EC 2.8.1.8). Catalysed by lipoyl synthase: lipA (HT578_02270).
3) From the substrate of step 1: Octanoyl-[acp] => [Glycine cleavage system H]-N6-octanoyl-L-lysine. Octanoyl-[acp] + Glycine cleavage system H <=> [Glycine cleavage system H]-N6-octanoyl-L-lysine + Acyl-carrier protein (R12428, EC 2.3.1.181). Catalysed by lipoyl(octanoyl) transferase: lipB.
4) [Glycine cleavage system H]-N6-octanoyl-L-lysine => Dihydrolipoylprotein. [Glycine cleavage system H]-N6-octanoyl-L-lysine + [Fe-S] cluster scaffold protein carrying a [4Fe-4S]2+ cluster + 2 S-Adenosyl-L-methionine + 2 Reduced [2Fe-2S] ferredoxin + 8 H+ <=> Dihydrolipoylprotein + [Fe-S] cluster scaffold protein + 2 Hydrogen sulfide + 4 Fe2+ + 2 L-Methionine + 2 5'-Deoxyadenosine + 2 Oxidized [2Fe-2S] ferredoxin (R12424, EC 2.8.1.8). Catalysed by lipoyl synthase: lipA.

## Glycine cleavage system (module M00621, complete in this genome)
1) Glycine + Lipoylprotein <=> [Protein]-S8-aminomethyldihydrolipoyllysine + CO2 (R03425, EC 1.4.4.2). Catalysed by glycine cleavage system P protein (glycine dehydrogenase) subunit 1: gcvPA (HT578_03265); glycine cleavage system P protein (glycine dehydrogenase) subunit 2: gcvPB (HT578_03260).
2) [Protein]-S8-aminomethyldihydrolipoyllysine + Tetrahydrofolate <=> Dihydrolipoylprotein + 5,10-Methylenetetrahydrofolate + Ammonia (R04125, EC 2.1.2.10). Catalysed by glycine cleavage system T protein (aminomethyltransferase): gcvT (HT578_03275).
3) Dihydrolipoylprotein <=> Lipoylprotein. Dihydrolipoylprotein + NAD+ <=> Lipoylprotein + NADH + H+ (R03815, EC 1.8.1.4). Catalysed by dihydrolipoyl dehydrogenase: lpdA, HT578_14770.
4) From the substrate of step 2: Glycine + Tetrahydrofolate => Ammonia + 5,10-Methylenetetrahydrofolate. Glycine + Tetrahydrofolate + NAD+ <=> 5,10-Methylenetetrahydrofolate + Ammonia + CO2 + NADH + H+ (R01221, EC 1.4.1.27). Catalysed by glycine cleavage system P protein (glycine dehydrogenase) subunit 1: gcvPA; glycine cleavage system P protein (glycine dehydrogenase) subunit 2: gcvPB; dihydrolipoyl dehydrogenase: lpdA, HT578_14770; glycine cleavage system T protein (aminomethyltransferase): gcvT; glycine cleavage system H protein: gcvH (HT578_03270).

## Further reactions
* Links Enzyme N6-(dihydrolipoyl)lysine + 2-Methylpropanoyl-CoA and [Dihydrolipoyllysine-residue (2-methylpropanoyl)transferase] S-(2-methylpropanoyl)dihydrolipoyllysine. 2-Methylpropanoyl-CoA + Enzyme N6-(dihydrolipoyl)lysine <=> CoA + [Dihydrolipoyllysine-residue (2-methylpropanoyl)transferase] S-(2-methylpropanoyl)dihydrolipoyllysine (R02662, EC 2.3.1.168). Catalysed by 2-oxoisovalerate dehydrogenase E2 component (dihydrolipoyl transacylase): HT578_03955.
* Links Enzyme N6-(dihydrolipoyl)lysine + (S)-2-Methylbutanoyl-CoA and [Dihydrolipoyllysine-residue (2-methylpropanoyl)transferase] S-(2-methylbutanoyl)dihydrolipoyllysine. (S)-2-Methylbutanoyl-CoA + Enzyme N6-(dihydrolipoyl)lysine <=> CoA + [Dihydrolipoyllysine-residue (2-methylpropanoyl)transferase] S-(2-methylbutanoyl)dihydrolipoyllysine (R03174, EC 2.3.1.168). Catalysed by 2-oxoisovalerate dehydrogenase E2 component (dihydrolipoyl transacylase): HT578_03955.
* Links Enzyme N6-(dihydrolipoyl)lysine + 3-Methylbutanoyl-CoA and [Dihydrolipoyllysine-residue (2-methylpropanoyl)transferase] S-(3-methylbutanoyl)dihydrolipoyllysine. 3-Methylbutanoyl-CoA + Enzyme N6-(dihydrolipoyl)lysine <=> CoA + [Dihydrolipoyllysine-residue (2-methylpropanoyl)transferase] S-(3-methylbutanoyl)dihydrolipoyllysine (R04097, EC 2.3.1.168). Catalysed by 2-oxoisovalerate dehydrogenase E2 component (dihydrolipoyl transacylase): HT578_03955.
* 2-Oxoglutarate + Thiamin diphosphate => 3-Carboxy-1-hydroxypropyl-ThPP. 2-Oxoglutarate + Thiamin diphosphate <=> 3-Carboxy-1-hydroxypropyl-ThPP + CO2 (R00621, EC 1.2.4.2). Catalysed by 2-oxoglutarate dehydrogenase E1 component: HT578_19435.
* 3-Carboxy-1-hydroxypropyl-ThPP + Enzyme N6-(lipoyl)lysine <=> [Dihydrolipoyllysine-residue succinyltransferase] S-succinyldihydrolipoyllysine + Thiamin diphosphate (R03316, EC 1.2.4.2). Catalysed by 2-oxoglutarate dehydrogenase E1 component: HT578_19435.
* Links Thiamin diphosphate + 3-Methyl-2-oxobutanoic acid and 2-Methyl-1-hydroxypropyl-ThPP. 3-Methyl-2-oxobutanoic acid + Thiamin diphosphate <=> 2-Methyl-1-hydroxypropyl-ThPP + CO2 (R07599, EC 1.2.4.4). Catalysed by 2-oxoisovalerate dehydrogenase E1 component subunit alpha: HT578_03965; 2-oxoisovalerate dehydrogenase E1 component subunit beta: HT578_03960.
* Links 2-Methyl-1-hydroxypropyl-ThPP + Enzyme N6-(lipoyl)lysine and Thiamin diphosphate + [Dihydrolipoyllysine-residue (2-methylpropanoyl)transferase] S-(2-methylpropanoyl)dihydrolipoyllysine. 2-Methyl-1-hydroxypropyl-ThPP + Enzyme N6-(lipoyl)lysine <=> [Dihydrolipoyllysine-residue (2-methylpropanoyl)transferase] S-(2-methylpropanoyl)dihydrolipoyllysine + Thiamin diphosphate (R07600, EC 1.2.4.4). Catalysed by 2-oxoisovalerate dehydrogenase E1 component subunit alpha: HT578_03965; 2-oxoisovalerate dehydrogenase E1 component subunit beta: HT578_03960.
* Links Thiamin diphosphate + 4-Methyl-2-oxopentanoate and 3-Methyl-1-hydroxybutyl-ThPP. 4-Methyl-2-oxopentanoate + Thiamin diphosphate <=> 3-Methyl-1-hydroxybutyl-ThPP + CO2 (R07601, EC 1.2.4.4). Catalysed by 2-oxoisovalerate dehydrogenase E1 component subunit alpha: HT578_03965; 2-oxoisovalerate dehydrogenase E1 component subunit beta: HT578_03960.
* Links 3-Methyl-1-hydroxybutyl-ThPP + Enzyme N6-(lipoyl)lysine and Thiamin diphosphate + [Dihydrolipoyllysine-residue (2-methylpropanoyl)transferase] S-(3-methylbutanoyl)dihydrolipoyllysine. 3-Methyl-1-hydroxybutyl-ThPP + Enzyme N6-(lipoyl)lysine <=> [Dihydrolipoyllysine-residue (2-methylpropanoyl)transferase] S-(3-methylbutanoyl)dihydrolipoyllysine + Thiamin diphosphate (R07602, EC 1.2.4.4). Catalysed by 2-oxoisovalerate dehydrogenase E1 component subunit alpha: HT578_03965; 2-oxoisovalerate dehydrogenase E1 component subunit beta: HT578_03960.
* Links Thiamin diphosphate + (S)-3-Methyl-2-oxopentanoic acid and 2-Methyl-1-hydroxybutyl-ThPP. (S)-3-Methyl-2-oxopentanoic acid + Thiamin diphosphate <=> 2-Methyl-1-hydroxybutyl-ThPP + CO2 (R07603, EC 1.2.4.4). Catalysed by 2-oxoisovalerate dehydrogenase E1 component subunit alpha: HT578_03965; 2-oxoisovalerate dehydrogenase E1 component subunit beta: HT578_03960.
* Links 2-Methyl-1-hydroxybutyl-ThPP + Enzyme N6-(lipoyl)lysine and Thiamin diphosphate + [Dihydrolipoyllysine-residue (2-methylpropanoyl)transferase] S-(2-methylbutanoyl)dihydrolipoyllysine. 2-Methyl-1-hydroxybutyl-ThPP + Enzyme N6-(lipoyl)lysine <=> [Dihydrolipoyllysine-residue (2-methylpropanoyl)transferase] S-(2-methylbutanoyl)dihydrolipoyllysine + Thiamin diphosphate (R07604, EC 1.2.4.4). Catalysed by 2-oxoisovalerate dehydrogenase E1 component subunit alpha: HT578_03965; 2-oxoisovalerate dehydrogenase E1 component subunit beta: HT578_03960.
* [Dihydrolipoyllysine-residue succinyltransferase] S-glutaryldihydrolipoyllysine => Enzyme N6-(dihydrolipoyl)lysine + Glutaryl-CoA. Glutaryl-CoA + Enzyme N6-(dihydrolipoyl)lysine <=> CoA + [Dihydrolipoyllysine-residue succinyltransferase] S-glutaryldihydrolipoyllysine (R02571, EC 2.3.1.61). Catalysed by 2-oxoglutarate dehydrogenase E2 component (dihydrolipoamide succinyltransferase): odhB (HT578_19430).
* [Dihydrolipoyllysine-residue succinyltransferase] S-succinyldihydrolipoyllysine => Succinyl-CoA + Enzyme N6-(dihydrolipoyl)lysine. Succinyl-CoA + Enzyme N6-(dihydrolipoyl)lysine <=> CoA + [Dihydrolipoyllysine-residue succinyltransferase] S-succinyldihydrolipoyllysine (R02570, EC 2.3.1.61). Catalysed by 2-oxoglutarate dehydrogenase E2 component (dihydrolipoamide succinyltransferase): odhB.

## Modules complete in this genome
* Glycine cleavage system (M00621)
* Pyruvate oxidation, pyruvate => acetyl-CoA (M00307)
* Lipoic acid biosynthesis, plants and bacteria, octanoyl-ACP => dihydrolipoyl-E2/H (M00881)
